# External stimuli response > pathogen > pattern-triggered immunity (PTI) network > fungal elicitor response > protein kinase (PBL27/RLCK185)

Organism: Lotus japonicus
Source: MapMan bin assignment (PLAZA 5.0)

Genes assigned to this bin (3):
- Lj1g0028103
- LjContig00389g0020789
- LjContig00470g0010135

Identifier: 26.9.1.2.3
Parent bin: External stimuli response > pathogen > pattern-triggered immunity (PTI) network > fungal elicitor response
